Organism: Rattus norvegicus (translated from human by orthology)
Modification: phosphorylation
Evidence: text mining, prediction, high-throughput screens or automatic expansion of pathway diagrams; not curated as such by hand; the effect may be indirect

Proteins and sites reported downstream:
- Hsf1: Ser303 [REACH; PMID 28923065]; Ser307 [REACH; PMID 28923065]

Upstream protein: A6IK16